# Kaladp0024s0902 targets

Organism: Kalanchoe laxiflora
Source: PlantRegMap
Method: promoter scan with the factor's binding motif, no further support

Genes with the motif in their promoter (1440):
Kaladp0001s0043, Kaladp0001s0054, Kaladp0001s0084, Kaladp0001s0095, Kaladp0001s0128, Kaladp0001s0166, Kaladp0001s0172, Kaladp0001s0201, Kaladp0001s0214, Kaladp0001s0248, Kaladp0001s0266, Kaladp0001s0271, Kaladp0001s0279, Kaladp0001s0309, Kaladp0002s0084, Kaladp0002s0102, Kaladp0003s0010, Kaladp0003s0030, Kaladp0003s0092, Kaladp0003s0158, Kaladp0003s0163, Kaladp0003s0164, Kaladp0003s0170, Kaladp0004s0007, Kaladp0004s0021,
Kaladp0004s0030, Kaladp0005s0030, Kaladp0006s0005, Kaladp0006s0010, Kaladp0006s0046, Kaladp0006s0047, Kaladp0006s0055, Kaladp0006s0079, Kaladp0007s0066, Kaladp0008s0070, Kaladp0008s0077, Kaladp0008s0078, Kaladp0008s0080, Kaladp0008s0092, Kaladp0008s0094, Kaladp0008s0096, Kaladp0008s0131, Kaladp0008s0133, Kaladp0008s0141, Kaladp0008s0161, Kaladp0008s0191, Kaladp0008s0204, Kaladp0008s0206, Kaladp0008s0216, Kaladp0008s0250,
Kaladp0008s0299, Kaladp0008s0303, Kaladp0008s0315, Kaladp0008s0330, Kaladp0008s0349, Kaladp0008s0350, Kaladp0008s0398, Kaladp0008s0417, Kaladp0008s0428, Kaladp0008s0433, Kaladp0008s0466, Kaladp0008s0467, Kaladp0008s0481, Kaladp0008s0491, Kaladp0008s0504, Kaladp0008s0516, Kaladp0008s0517, Kaladp0008s0528, Kaladp0008s0529, Kaladp0008s0570, Kaladp0008s0571, Kaladp0008s0600, Kaladp0008s0643, Kaladp0008s0665, Kaladp0008s0666,
Kaladp0008s0675, Kaladp0008s0687, Kaladp0008s0694, Kaladp0008s0696, Kaladp0008s0706, Kaladp0008s0723, Kaladp0008s0733, Kaladp0008s0737, Kaladp0008s0755, Kaladp0008s0756, Kaladp0008s0757, Kaladp0008s0758, Kaladp0008s0765, Kaladp0008s0790, Kaladp0008s0791, Kaladp0008s0794, Kaladp0008s0803, Kaladp0008s0843, Kaladp0008s0855, Kaladp0008s0862, Kaladp0008s0892, Kaladp0008s0893, Kaladp0009s0012, Kaladp0009s0022, Kaladp0009s0023,
Kaladp0009s0029, Kaladp0009s0042, Kaladp0009s0060, Kaladp0009s0061, Kaladp0009s0066, Kaladp0009s0068, Kaladp0010s0007, Kaladp0010s0010, Kaladp0010s0027, Kaladp0010s0044, Kaladp0010s0055, Kaladp0010s0082, Kaladp0010s0105, Kaladp0010s0111, Kaladp0010s0122, Kaladp0010s0123, Kaladp0010s0144, Kaladp0010s0173, Kaladp0010s0189, Kaladp0010s0190, Kaladp0011s0020, Kaladp0011s0037, Kaladp0011s0076, Kaladp0011s0107, Kaladp0011s0129,
Kaladp0011s0153, Kaladp0011s0160, Kaladp0011s0165, Kaladp0011s0170, Kaladp0011s0212, Kaladp0011s0245, Kaladp0011s0246, Kaladp0011s0273, Kaladp0011s0288, Kaladp0011s0355, Kaladp0011s0365, Kaladp0011s0443, Kaladp0011s0463, Kaladp0011s0468, Kaladp0011s0505, Kaladp0011s0636, Kaladp0011s0653, Kaladp0011s0704, Kaladp0011s0745, Kaladp0011s0748, Kaladp0011s0817, Kaladp0011s0825, Kaladp0011s0826, Kaladp0011s0860, Kaladp0011s0881,
Kaladp0011s0894, Kaladp0011s0914, Kaladp0011s0936, Kaladp0011s0983, Kaladp0011s1024, Kaladp0011s1029, Kaladp0011s1036, Kaladp0011s1061, Kaladp0011s1089, Kaladp0011s1181, Kaladp0011s1188, Kaladp0011s1204, Kaladp0011s1253, Kaladp0011s1271, Kaladp0011s1305, Kaladp0011s1360, Kaladp0012s0001, Kaladp0012s0030, Kaladp0012s0035, Kaladp0012s0079, Kaladp0012s0082, Kaladp0014s0003, Kaladp0014s0035, Kaladp0015s0069, Kaladp0015s0097,
Kaladp0015s0098, Kaladp0015s0170, Kaladp0015s0179, Kaladp0015s0184, Kaladp0015s0205, Kaladp0016s0012, Kaladp0016s0127, Kaladp0016s0135, Kaladp0016s0148, Kaladp0016s0171, Kaladp0016s0173, Kaladp0016s0174, Kaladp0016s0199, Kaladp0016s0200, Kaladp0016s0205, Kaladp0016s0214, Kaladp0016s0246, Kaladp0016s0252, Kaladp0016s0253, Kaladp0016s0256, Kaladp0016s0263, Kaladp0016s0277, Kaladp0016s0278, Kaladp0016s0315, Kaladp0016s0318,
Kaladp0016s0322, Kaladp0016s0323, Kaladp0016s0405, Kaladp0018s0043, Kaladp0018s0050, Kaladp0018s0077, Kaladp0018s0078, Kaladp0018s0080, Kaladp0018s0081, Kaladp0018s0091, Kaladp0018s0105, Kaladp0018s0112, Kaladp0018s0115, Kaladp0018s0118, Kaladp0018s0123, Kaladp0018s0126, Kaladp0018s0153, Kaladp0018s0154, Kaladp0018s0170, Kaladp0018s0210, Kaladp0018s0216, Kaladp0018s0220, Kaladp0018s0226, Kaladp0018s0241, Kaladp0018s0248,
Kaladp0018s0257, Kaladp0018s0280, Kaladp0018s0289, Kaladp0018s0294, Kaladp0018s0299, Kaladp0019s0001, Kaladp0019s0005, Kaladp0019s0016, Kaladp0019s0023, Kaladp0019s0042, Kaladp0019s0050, Kaladp0019s0064, Kaladp0019s0091, Kaladp0019s0148, Kaladp0020s0064, Kaladp0020s0067, Kaladp0020s0070, Kaladp0020s0087, Kaladp0020s0090, Kaladp0020s0136, Kaladp0020s0147, Kaladp0020s0160, Kaladp0020s0178, Kaladp0020s0199, Kaladp0021s0013,
Kaladp0021s0015, Kaladp0021s0063, Kaladp0021s0094, Kaladp0021s0095, Kaladp0022s0018, Kaladp0022s0019, Kaladp0022s0081, Kaladp0022s0087, Kaladp0022s0091, Kaladp0022s0119, Kaladp0022s0212, Kaladp0022s0222, Kaladp0022s0232, Kaladp0023s0004, Kaladp0023s0006, Kaladp0023s0026, Kaladp0023s0035, Kaladp0023s0036, Kaladp0023s0049, Kaladp0023s0056, Kaladp0023s0063, Kaladp0023s0089, Kaladp0024s0008, Kaladp0024s0025, Kaladp0024s0043,
Kaladp0024s0066, Kaladp0024s0067, Kaladp0024s0101, Kaladp0024s0102, Kaladp0024s0122, Kaladp0024s0144, Kaladp0024s0146, Kaladp0024s0167, Kaladp0024s0180, Kaladp0024s0224, Kaladp0024s0243, Kaladp0024s0299, Kaladp0024s0302, Kaladp0024s0355, Kaladp0024s0366, Kaladp0024s0387, Kaladp0024s0396, Kaladp0024s0452, Kaladp0024s0459, Kaladp0024s0474, Kaladp0024s0493, Kaladp0024s0509, Kaladp0024s0512, Kaladp0024s0614, Kaladp0024s0636,
Kaladp0024s0656, Kaladp0024s0660, Kaladp0024s0685, Kaladp0024s0705, Kaladp0024s0753, Kaladp0024s0767, Kaladp0024s0793, Kaladp0024s0839, Kaladp0024s0883, Kaladp0024s0890, Kaladp0024s0892, Kaladp0024s0898, Kaladp0024s0907, Kaladp0024s0913, Kaladp0024s0928, Kaladp0024s0929, Kaladp0024s0959, Kaladp0024s0963, Kaladp0025s0001, Kaladp0025s0047, Kaladp0026s0009, Kaladp0026s0030, Kaladp0026s0038, Kaladp0026s0139, Kaladp0026s0141,
Kaladp0027s0010, Kaladp0027s0017, Kaladp0027s0035, Kaladp0027s0036, Kaladp0027s0065, Kaladp0027s0074, Kaladp0028s0016, Kaladp0028s0025, Kaladp0028s0041, Kaladp0028s0050, Kaladp0028s0056, Kaladp0028s0062, Kaladp0028s0066, Kaladp0028s0069, Kaladp0028s0070, Kaladp0029s0040, Kaladp0029s0062, Kaladp0029s0066, Kaladp0029s0071, Kaladp0029s0099, Kaladp0029s0112, Kaladp0029s0140, Kaladp0029s0160, Kaladp0030s0011, Kaladp0030s0066,
Kaladp0030s0079, Kaladp0030s0080, Kaladp0030s0081, Kaladp0030s0107, Kaladp0030s0121, Kaladp0030s0125, Kaladp0030s0127, Kaladp0031s0033, Kaladp0031s0044, Kaladp0031s0046, Kaladp0031s0061, Kaladp0032s0021, Kaladp0032s0115, Kaladp0032s0140, Kaladp0032s0143, Kaladp0032s0157, Kaladp0032s0162, Kaladp0032s0164, Kaladp0032s0254, Kaladp0032s0265, Kaladp0032s0276, Kaladp0032s0285, Kaladp0032s0287, Kaladp0032s0314, Kaladp0032s0374,
Kaladp0032s0404, Kaladp0032s0455, Kaladp0033s0043, Kaladp0033s0078, Kaladp0033s0082, Kaladp0033s0126, Kaladp0033s0157, Kaladp0033s0186, Kaladp0033s0213, Kaladp0033s0240, Kaladp0033s0242, Kaladp0033s0269, Kaladp0033s0275, Kaladp0033s0277, Kaladp0033s0297, Kaladp0033s0311, Kaladp0033s0325, Kaladp0034s0019, Kaladp0034s0025, Kaladp0034s0028, Kaladp0034s0062, Kaladp0034s0088, Kaladp0034s0110, Kaladp0034s0129, Kaladp0034s0161,
Kaladp0034s0163, Kaladp0034s0177, Kaladp0034s0179, Kaladp0034s0189, Kaladp0034s0193, Kaladp0035s0015, Kaladp0035s0028, Kaladp0035s0047, Kaladp0035s0049, Kaladp0035s0054, Kaladp0035s0067, Kaladp0036s0069, Kaladp0036s0087, Kaladp0036s0095, Kaladp0036s0114, Kaladp0036s0148, Kaladp0036s0159, Kaladp0036s0161, Kaladp0036s0170, Kaladp0036s0175, Kaladp0036s0214, Kaladp0036s0247, Kaladp0036s0275, Kaladp0036s0306, Kaladp0036s0307,
Kaladp0037s0014, Kaladp0037s0018, Kaladp0037s0027, Kaladp0037s0042, Kaladp0037s0043, Kaladp0037s0065, Kaladp0037s0067, Kaladp0037s0074, Kaladp0037s0181, Kaladp0037s0185, Kaladp0037s0229, Kaladp0037s0237, Kaladp0037s0242, Kaladp0037s0243, Kaladp0037s0251, Kaladp0037s0271, Kaladp0037s0272, Kaladp0037s0284, Kaladp0037s0328, Kaladp0037s0333, Kaladp0037s0347, Kaladp0037s0365, Kaladp0037s0385, Kaladp0037s0405, Kaladp0037s0423,
Kaladp0037s0434, Kaladp0037s0469, Kaladp0037s0470, Kaladp0037s0500, Kaladp0037s0529, Kaladp0038s0054, Kaladp0038s0074, Kaladp0038s0088, Kaladp0038s0097, Kaladp0038s0099, Kaladp0039s0017, Kaladp0039s0187, Kaladp0039s0195, Kaladp0039s0204, Kaladp0039s0215, Kaladp0039s0220, Kaladp0039s0221, Kaladp0039s0230, Kaladp0039s0231, Kaladp0039s0232, Kaladp0039s0241, Kaladp0039s0242, Kaladp0039s0250, Kaladp0039s0264, Kaladp0039s0273,
Kaladp0039s0282, Kaladp0039s0316, Kaladp0039s0404, Kaladp0039s0452, Kaladp0039s0454, Kaladp0039s0476, Kaladp0039s0478, Kaladp0039s0482, Kaladp0039s0502, Kaladp0039s0528, Kaladp0039s0603, Kaladp0039s0612, Kaladp0039s0645, Kaladp0039s0672, Kaladp0039s0696, Kaladp0039s0742, Kaladp0039s0756, Kaladp0040s0009, Kaladp0040s0021, Kaladp0040s0035, Kaladp0040s0049, Kaladp0040s0076, Kaladp0040s0080, Kaladp0040s0131, Kaladp0040s0147,
Kaladp0040s0173, Kaladp0040s0218, Kaladp0040s0244, Kaladp0040s0246, Kaladp0040s0249, Kaladp0040s0257, Kaladp0040s0264, Kaladp0040s0271, Kaladp0040s0288, Kaladp0040s0291, Kaladp0040s0294, Kaladp0040s0295, Kaladp0040s0302, Kaladp0040s0310, Kaladp0040s0323, Kaladp0040s0330, Kaladp0040s0331, Kaladp0040s0400, Kaladp0040s0543, Kaladp0040s0577, Kaladp0040s0598, Kaladp0040s0623, Kaladp0040s0629, Kaladp0040s0633, Kaladp0040s0693,
Kaladp0041s0008, Kaladp0041s0019, Kaladp0041s0036, Kaladp0041s0052, Kaladp0041s0056, Kaladp0042s0013, Kaladp0042s0052, Kaladp0042s0062, Kaladp0042s0064, Kaladp0042s0099, Kaladp0042s0107, Kaladp0042s0114, Kaladp0042s0123, Kaladp0042s0162, Kaladp0042s0203, Kaladp0042s0211, Kaladp0042s0250, Kaladp0042s0264, Kaladp0042s0292, Kaladp0042s0362, Kaladp0042s0365, Kaladp0043s0052, Kaladp0043s0066, Kaladp0043s0088, Kaladp0043s0103,
Kaladp0043s0120, Kaladp0043s0127, Kaladp0043s0128, Kaladp0043s0142, Kaladp0043s0162, Kaladp0043s0163, Kaladp0043s0165, Kaladp0043s0166, Kaladp0043s0206, Kaladp0043s0207, Kaladp0043s0220, Kaladp0043s0224, Kaladp0043s0262, Kaladp0044s0039, Kaladp0044s0054, Kaladp0045s0014, Kaladp0045s0025, Kaladp0045s0034, Kaladp0045s0042, Kaladp0045s0057, Kaladp0045s0107, Kaladp0045s0112, Kaladp0045s0142, Kaladp0045s0143, Kaladp0045s0147,
Kaladp0045s0167, Kaladp0045s0221, Kaladp0045s0233, Kaladp0045s0260, Kaladp0045s0314, Kaladp0045s0316, Kaladp0045s0371, Kaladp0045s0377, Kaladp0045s0446, Kaladp0045s0484, Kaladp0046s0013, Kaladp0046s0023, Kaladp0046s0056, Kaladp0046s0084, Kaladp0046s0097, Kaladp0046s0112, Kaladp0046s0131, Kaladp0046s0136, Kaladp0046s0142, Kaladp0046s0144, Kaladp0046s0150, Kaladp0046s0205, Kaladp0046s0253, Kaladp0047s0007, Kaladp0047s0015,
Kaladp0047s0018, Kaladp0047s0029, Kaladp0047s0085, Kaladp0047s0086, Kaladp0047s0104, Kaladp0047s0123, Kaladp0047s0124, Kaladp0047s0134, Kaladp0047s0151, Kaladp0047s0154, Kaladp0047s0159, Kaladp0047s0176, Kaladp0047s0190, Kaladp0047s0229, Kaladp0047s0274, Kaladp0048s0007, Kaladp0048s0010, Kaladp0048s0038, Kaladp0048s0043, Kaladp0048s0057, Kaladp0048s0058, Kaladp0048s0065, Kaladp0048s0066, Kaladp0048s0098, Kaladp0048s0146,
Kaladp0048s0178, Kaladp0048s0269, Kaladp0048s0356, Kaladp0048s0358, Kaladp0048s0368, Kaladp0048s0372, Kaladp0048s0417, Kaladp0048s0427, Kaladp0048s0443, Kaladp0048s0448, Kaladp0048s0459, Kaladp0048s0469, Kaladp0048s0482, Kaladp0048s0510, Kaladp0048s0521, Kaladp0048s0522, Kaladp0048s0529, Kaladp0048s0532, Kaladp0048s0533, Kaladp0048s0613, Kaladp0048s0620, Kaladp0048s0641, Kaladp0048s0647, Kaladp0048s0655, Kaladp0048s0664,
Kaladp0048s0665, Kaladp0048s0668, Kaladp0048s0689, Kaladp0048s0709, Kaladp0048s0747, Kaladp0048s0760, Kaladp0048s0762, Kaladp0048s0787, Kaladp0048s0798, Kaladp0048s0835, Kaladp0048s0846, Kaladp0048s0864, Kaladp0048s0890, Kaladp0049s0020, Kaladp0049s0061, Kaladp0049s0066, Kaladp0050s0034, Kaladp0050s0036, Kaladp0050s0064, Kaladp0050s0065, Kaladp0050s0080, Kaladp0050s0117, Kaladp0050s0160, Kaladp0050s0190, Kaladp0050s0198,
Kaladp0050s0206, Kaladp0050s0230, Kaladp0050s0250, Kaladp0050s0281, Kaladp0050s0307, Kaladp0050s0309, Kaladp0050s0335, Kaladp0051s0018, Kaladp0051s0050, Kaladp0051s0051, Kaladp0051s0059, Kaladp0051s0098, Kaladp0052s0005, Kaladp0052s0011, Kaladp0052s0022, Kaladp0053s0008, Kaladp0053s0018, Kaladp0053s0106, Kaladp0053s0174, Kaladp0053s0230, Kaladp0053s0245, Kaladp0053s0265, Kaladp0053s0277, Kaladp0053s0298, Kaladp0053s0308,
Kaladp0053s0309, Kaladp0053s0320, Kaladp0053s0321, Kaladp0053s0359, Kaladp0053s0375, Kaladp0053s0382, Kaladp0053s0397, Kaladp0053s0403, Kaladp0053s0410, Kaladp0053s0417, Kaladp0053s0419, Kaladp0053s0433, Kaladp0053s0441, Kaladp0053s0442, Kaladp0053s0445, Kaladp0053s0448, Kaladp0053s0450, Kaladp0053s0452, Kaladp0053s0465, Kaladp0053s0482, Kaladp0053s0486, Kaladp0053s0496, Kaladp0053s0498, Kaladp0053s0526, Kaladp0053s0543,
Kaladp0053s0545, Kaladp0053s0560, Kaladp0053s0660, Kaladp0054s0007, Kaladp0054s0048, Kaladp0054s0076, Kaladp0054s0079, Kaladp0055s0024, Kaladp0055s0036, Kaladp0055s0037, Kaladp0055s0059, Kaladp0055s0087, Kaladp0055s0091, Kaladp0055s0118, Kaladp0055s0126, Kaladp0055s0156, Kaladp0055s0192, Kaladp0055s0212, Kaladp0055s0218, Kaladp0055s0230, Kaladp0055s0232, Kaladp0055s0246, Kaladp0055s0248, Kaladp0055s0258, Kaladp0055s0284,
Kaladp0055s0310, Kaladp0055s0327, Kaladp0055s0328, Kaladp0055s0360, Kaladp0055s0376, Kaladp0055s0377, Kaladp0055s0401, Kaladp0055s0461, Kaladp0055s0497, Kaladp0055s0534, Kaladp0056s0017, Kaladp0056s0087, Kaladp0056s0117, Kaladp0056s0139, Kaladp0056s0140, Kaladp0056s0149, Kaladp0057s0097, Kaladp0057s0098, Kaladp0057s0108, Kaladp0057s0121, Kaladp0057s0150, Kaladp0058s0007, Kaladp0058s0010, Kaladp0058s0016, Kaladp0058s0022,
Kaladp0058s0037, Kaladp0058s0044, Kaladp0058s0057, Kaladp0058s0060, Kaladp0058s0111, Kaladp0058s0165, Kaladp0058s0211, Kaladp0058s0238, Kaladp0058s0260, Kaladp0058s0261, Kaladp0058s0267, Kaladp0058s0275, Kaladp0058s0278, Kaladp0058s0280, Kaladp0058s0281, Kaladp0058s0310, Kaladp0058s0337, Kaladp0058s0355, Kaladp0058s0362, Kaladp0058s0402, Kaladp0058s0499, Kaladp0058s0502, Kaladp0058s0515, Kaladp0058s0525, Kaladp0058s0540,
Kaladp0059s0006, Kaladp0059s0011, Kaladp0059s0017, Kaladp0059s0019, Kaladp0059s0025, Kaladp0059s0036, Kaladp0059s0043, Kaladp0059s0044, Kaladp0059s0048, Kaladp0059s0059, Kaladp0059s0136, Kaladp0059s0141, Kaladp0059s0166, Kaladp0059s0169, Kaladp0059s0186, Kaladp0059s0258, Kaladp0059s0309, Kaladp0059s0312, Kaladp0059s0320, Kaladp0059s0330, Kaladp0059s0331, Kaladp0059s0332, Kaladp0059s0346, Kaladp0059s0356, Kaladp0059s0358,
Kaladp0060s0003, Kaladp0060s0009, Kaladp0060s0023, Kaladp0060s0042, Kaladp0060s0045, Kaladp0060s0060, Kaladp0060s0076, Kaladp0060s0077, Kaladp0060s0090, Kaladp0060s0101, Kaladp0060s0107, Kaladp0060s0153, Kaladp0060s0166, Kaladp0060s0194, Kaladp0060s0198, Kaladp0060s0200, Kaladp0060s0206, Kaladp0060s0210, Kaladp0060s0215, Kaladp0060s0264, Kaladp0060s0265, Kaladp0060s0279, Kaladp0060s0314, Kaladp0060s0318, Kaladp0060s0328,
Kaladp0060s0340, Kaladp0060s0341, Kaladp0060s0351, Kaladp0060s0367, Kaladp0060s0373, Kaladp0060s0387, Kaladp0060s0435, Kaladp0060s0457, Kaladp0060s0461, Kaladp0060s0468, Kaladp0060s0471, Kaladp0060s0485, Kaladp0060s0503, Kaladp0061s0043, Kaladp0061s0065, Kaladp0061s0069, Kaladp0061s0076, Kaladp0061s0085, Kaladp0061s0087, Kaladp0061s0119, Kaladp0061s0132, Kaladp0061s0175, Kaladp0061s0179, Kaladp0062s0007, Kaladp0062s0010,
Kaladp0062s0030, Kaladp0062s0060, Kaladp0062s0073, Kaladp0062s0087, Kaladp0062s0096, Kaladp0062s0106, Kaladp0062s0125, Kaladp0062s0136, Kaladp0062s0141, Kaladp0062s0143, Kaladp0062s0152, Kaladp0062s0189, Kaladp0062s0211, Kaladp0062s0212, Kaladp0063s0057, Kaladp0064s0018, Kaladp0064s0027, Kaladp0064s0094, Kaladp0064s0112, Kaladp0064s0113, Kaladp0064s0153, Kaladp0064s0161, Kaladp0065s0012, Kaladp0065s0018, Kaladp0065s0021,
Kaladp0065s0033, Kaladp0066s0017, Kaladp0066s0018, Kaladp0066s0026, Kaladp0066s0030, Kaladp0066s0062, Kaladp0066s0064, Kaladp0066s0079, Kaladp0066s0080, Kaladp0066s0114, Kaladp0066s0115, Kaladp0067s0005, Kaladp0067s0044, Kaladp0067s0086, Kaladp0067s0126, Kaladp0067s0146, Kaladp0067s0149, Kaladp0067s0200, Kaladp0067s0217, Kaladp0067s0241, Kaladp0067s0259, Kaladp0067s0262, Kaladp0067s0300, Kaladp0067s0304, Kaladp0068s0001,
Kaladp0068s0002, Kaladp0068s0044, Kaladp0068s0050, Kaladp0068s0052, Kaladp0068s0055, Kaladp0068s0077, Kaladp0068s0105, Kaladp0068s0126, Kaladp0068s0148, Kaladp0068s0149, Kaladp0068s0156, Kaladp0068s0199, Kaladp0068s0203, Kaladp0068s0233, Kaladp0068s0250, Kaladp0068s0315, Kaladp0068s0324, Kaladp0068s0327, Kaladp0068s0351, Kaladp0068s0356, Kaladp0069s0002, Kaladp0069s0022, Kaladp0069s0035, Kaladp0069s0103, Kaladp0069s0105,
Kaladp0070s0012, Kaladp0070s0013, Kaladp0070s0045, Kaladp0070s0052, Kaladp0070s0062, Kaladp0070s0077, Kaladp0070s0091, Kaladp0070s0095, Kaladp0070s0104, Kaladp0070s0107, Kaladp0070s0162, Kaladp0070s0164, Kaladp0071s0032, Kaladp0071s0035, Kaladp0071s0037, Kaladp0071s0085, Kaladp0071s0087, Kaladp0071s0088, Kaladp0071s0089, Kaladp0071s0102, Kaladp0071s0119, Kaladp0071s0125, Kaladp0071s0161, Kaladp0071s0163, Kaladp0071s0170,
Kaladp0071s0187, Kaladp0071s0208, Kaladp0071s0222, Kaladp0071s0224, Kaladp0071s0225, Kaladp0071s0245, Kaladp0071s0246, Kaladp0071s0253, Kaladp0071s0263, Kaladp0071s0269, Kaladp0071s0270, Kaladp0071s0276, Kaladp0071s0313, Kaladp0071s0350, Kaladp0071s0360, Kaladp0071s0365, Kaladp0071s0369, Kaladp0071s0373, Kaladp0071s0374, Kaladp0071s0389, Kaladp0071s0400, Kaladp0071s0402, Kaladp0071s0417, Kaladp0071s0421, Kaladp0071s0449,
Kaladp0072s0062, Kaladp0073s0007, Kaladp0073s0028, Kaladp0073s0054, Kaladp0073s0078, Kaladp0073s0110, Kaladp0073s0126, Kaladp0073s0133, Kaladp0074s0032, Kaladp0074s0071, Kaladp0075s0003, Kaladp0075s0044, Kaladp0075s0045, Kaladp0075s0058, Kaladp0076s0020, Kaladp0076s0029, Kaladp0076s0030, Kaladp0076s0041, Kaladp0076s0043, Kaladp0076s0045, Kaladp0076s0050, Kaladp0076s0058, Kaladp0076s0060, Kaladp0076s0099, Kaladp0076s0190,
Kaladp0076s0207, Kaladp0076s0216, Kaladp0076s0255, Kaladp0076s0256, Kaladp0076s0276, Kaladp0076s0282, Kaladp0076s0302, Kaladp0076s0345, Kaladp0079s0005, Kaladp0079s0062, Kaladp0079s0078, Kaladp0079s0083, Kaladp0079s0088, Kaladp0079s0132, Kaladp0079s0151, Kaladp0079s0152, Kaladp0079s0173, Kaladp0080s0015, Kaladp0080s0018, Kaladp0080s0030, Kaladp0080s0039, Kaladp0080s0094, Kaladp0080s0143, Kaladp0081s0026, Kaladp0081s0034,
Kaladp0081s0049, Kaladp0081s0073, Kaladp0081s0074, Kaladp0081s0126, Kaladp0081s0157, Kaladp0081s0159, Kaladp0081s0212, Kaladp0081s0250, Kaladp0081s0263, Kaladp0081s0293, Kaladp0081s0297, Kaladp0081s0301, Kaladp0081s0320, Kaladp0081s0353, Kaladp0081s0383, Kaladp0081s0390, Kaladp0082s0009, Kaladp0082s0047, Kaladp0082s0054, Kaladp0082s0087, Kaladp0082s0094, Kaladp0082s0152, Kaladp0082s0189, Kaladp0082s0191, Kaladp0083s0067,
Kaladp0083s0079, Kaladp0084s0012, Kaladp0084s0022, Kaladp0084s0026, Kaladp0084s0031, Kaladp0084s0067, Kaladp0085s0081, Kaladp0085s0100, Kaladp0085s0102, Kaladp0085s0111, Kaladp0086s0048, Kaladp0086s0061, Kaladp0087s0009, Kaladp0087s0029, Kaladp0087s0132, Kaladp0088s0020, Kaladp0088s0040, Kaladp0088s0053, Kaladp0088s0060, Kaladp0088s0064, Kaladp0088s0084, Kaladp0088s0094, Kaladp0088s0096, Kaladp0089s0002, Kaladp0089s0031,
Kaladp0089s0051, Kaladp0089s0113, Kaladp0090s0034, Kaladp0090s0054, Kaladp0090s0065, Kaladp0090s0071, Kaladp0090s0085, Kaladp0091s0007, Kaladp0091s0009, Kaladp0091s0010, Kaladp0091s0019, Kaladp0091s0023, Kaladp0091s0030, Kaladp0091s0041, Kaladp0091s0051, Kaladp0091s0065, Kaladp0091s0078, Kaladp0091s0123, Kaladp0091s0124, Kaladp0091s0127, Kaladp0091s0129, Kaladp0091s0132, Kaladp0091s0154, Kaladp0091s0177, Kaladp0092s0009,
Kaladp0092s0016, Kaladp0092s0021, Kaladp0092s0023, Kaladp0092s0067, Kaladp0092s0078, Kaladp0092s0085, Kaladp0092s0226, Kaladp0093s0009, Kaladp0093s0016, Kaladp0093s0093, Kaladp0093s0105, Kaladp0093s0106, Kaladp0093s0141, Kaladp0093s0176, Kaladp0094s0020, Kaladp0094s0092, Kaladp0094s0095, Kaladp0094s0098, Kaladp0094s0108, Kaladp0095s0001, Kaladp0095s0028, Kaladp0095s0043, Kaladp0095s0049, Kaladp0095s0053, Kaladp0095s0065,
Kaladp0095s0093, Kaladp0095s0094, Kaladp0095s0109, Kaladp0095s0129, Kaladp0095s0130, Kaladp0095s0149, Kaladp0095s0162, Kaladp0095s0211, Kaladp0095s0218, Kaladp0095s0259, Kaladp0095s0271, Kaladp0095s0310, Kaladp0095s0331, Kaladp0095s0343, Kaladp0095s0389, Kaladp0095s0400, Kaladp0095s0426, Kaladp0095s0447, Kaladp0095s0467, Kaladp0095s0525, Kaladp0095s0535, Kaladp0095s0538, Kaladp0095s0542, Kaladp0095s0551, Kaladp0095s0562,
Kaladp0095s0566, Kaladp0095s0589, Kaladp0095s0628, Kaladp0095s0643, Kaladp0095s0682, Kaladp0095s0688, Kaladp0095s0691, Kaladp0095s0840, Kaladp0096s0008, Kaladp0096s0050, Kaladp0096s0058, Kaladp0096s0083, Kaladp0096s0114, Kaladp0096s0149, Kaladp0096s0164, Kaladp0098s0024, Kaladp0098s0048, Kaladp0098s0051, Kaladp0098s0056, Kaladp0098s0106, Kaladp0098s0124, Kaladp0098s0129, Kaladp0098s0137, Kaladp0098s0138, Kaladp0098s0181,
Kaladp0098s0194, Kaladp0098s0197, Kaladp0098s0199, Kaladp0098s0201, Kaladp0098s0235, Kaladp0099s0003, Kaladp0099s0012, Kaladp0099s0014, Kaladp0099s0026, Kaladp0099s0038, Kaladp0099s0056, Kaladp0099s0080, Kaladp0099s0094, Kaladp0099s0129, Kaladp0100s0070, Kaladp0100s0074, Kaladp0100s0087, Kaladp0100s0121, Kaladp0101s0030, Kaladp0101s0041, Kaladp0101s0042, Kaladp0101s0059, Kaladp0101s0088, Kaladp0101s0097, Kaladp0101s0098,
Kaladp0101s0105, Kaladp0101s0117, Kaladp0101s0234, Kaladp0101s0239, Kaladp0101s0253, Kaladp0101s0282, Kaladp0101s0293, Kaladp0101s0294, Kaladp0102s0020, Kaladp0102s0039, Kaladp0102s0045, Kaladp0102s0050, Kaladp0102s0066, Kaladp0102s0067, Kaladp0102s0090, Kaladp0102s0116, Kaladp0102s0119, Kaladp0102s0124, Kaladp0102s0128, Kaladp0102s0146, Kaladp0109s0001, Kaladp0131s0007, Kaladp0131s0019, Kaladp0131s0032, Kaladp0131s0039,
Kaladp0152s0024, Kaladp0158s0003, Kaladp0172s0002, Kaladp0172s0015, Kaladp0172s0022, Kaladp0191s0003, Kaladp0192s0033, Kaladp0192s0049, Kaladp0201s0003, Kaladp0208s0016, Kaladp0208s0021, Kaladp0232s0002, Kaladp0233s0004, Kaladp0249s0002, Kaladp0250s0004, Kaladp0254s0009, Kaladp0260s0001, Kaladp0262s0019, Kaladp0262s0021, Kaladp0266s0031, Kaladp0271s0002, Kaladp0278s0013, Kaladp0279s0002, Kaladp0279s0003, Kaladp0279s0004,
Kaladp0316s0003, Kaladp0337s0005, Kaladp0337s0006, Kaladp0351s0004, Kaladp0367s0001, Kaladp0375s0003, Kaladp0375s0004, Kaladp0375s0019, Kaladp0395s0034, Kaladp0424s0003, Kaladp0424s0004, Kaladp0427s0010, Kaladp0442s0031, Kaladp0472s0033, Kaladp0476s0008, Kaladp0476s0019, Kaladp0488s0020, Kaladp0490s0010, Kaladp0492s0002, Kaladp0496s0003, Kaladp0500s0001, Kaladp0515s0030, Kaladp0515s0040, Kaladp0515s0066, Kaladp0515s0125,
Kaladp0515s0146, Kaladp0515s0173, Kaladp0515s0176, Kaladp0515s0200, Kaladp0515s0235, Kaladp0520s0014, Kaladp0538s0019, Kaladp0538s0032, Kaladp0548s0002, Kaladp0550s0008, Kaladp0550s0032, Kaladp0550s0033, Kaladp0550s0042, Kaladp0550s0044, Kaladp0550s0045, Kaladp0550s0058, Kaladp0550s0068, Kaladp0552s0001, Kaladp0552s0002, Kaladp0554s0002, Kaladp0562s0001, Kaladp0571s0002, Kaladp0574s0007, Kaladp0574s0010, Kaladp0577s0009,
Kaladp0577s0018, Kaladp0587s0003, Kaladp0589s0001, Kaladp0606s0020, Kaladp0607s0012, Kaladp0607s0032, Kaladp0607s0033, Kaladp0607s0039, Kaladp0607s0046, Kaladp0610s0007, Kaladp0610s0012, Kaladp0624s0001, Kaladp0630s0008, Kaladp0630s0041, Kaladp0630s0059, Kaladp0630s0071, Kaladp0664s0001, Kaladp0666s0001, Kaladp0666s0004, Kaladp0666s0018, Kaladp0666s0037, Kaladp0674s0024, Kaladp0674s0033, Kaladp0674s0068, Kaladp0674s0069,
Kaladp0674s0070, Kaladp0674s0116, Kaladp0674s0124, Kaladp0674s0146, Kaladp0674s0165, Kaladp0674s0166, Kaladp0674s0175, Kaladp0674s0188, Kaladp0674s0196, Kaladp0711s0001, Kaladp0747s0008, Kaladp0747s0010, Kaladp0771s0001, Kaladp0773s0006, Kaladp0773s0008, Kaladp0777s0001, Kaladp0779s0008, Kaladp0779s0018, Kaladp0779s0019, Kaladp0808s0044, Kaladp0809s0067, Kaladp0809s0084, Kaladp0809s0125, Kaladp0822s0022, Kaladp0822s0023,
Kaladp0824s0007, Kaladp0824s0008, Kaladp0834s0004, Kaladp0840s0021, Kaladp0844s0010, Kaladp0863s0021, Kaladp0863s0022, Kaladp0864s0007, Kaladp0865s0005, Kaladp0867s0029, Kaladp0867s0039, Kaladp0867s0042, Kaladp0868s0009, Kaladp0872s0005, Kaladp0872s0030, Kaladp0878s0001, Kaladp0878s0007, Kaladp0878s0016, Kaladp0878s0050, Kaladp0891s0012, Kaladp0902s0013, Kaladp0902s0015, Kaladp0909s0001, Kaladp0911s0002, Kaladp0911s0009,
Kaladp0926s0002, Kaladp1000s0001, Kaladp1000s0002, Kaladp1002s0001, Kaladp1002s0003, Kaladp1006s0005, Kaladp1006s0018, Kaladp1006s0027, Kaladp1024s0001, Kaladp1038s0010, Kaladp1071s0016, Kaladp1106s0002, Kaladp1129s0004, Kaladp1129s0009, Kaladp1129s0021, Kaladp1129s0040, Kaladp1144s0004, Kaladp1177s0001, Kaladp1184s0001, Kaladp1192s0002, Kaladp1198s0004, Kaladp1221s0028, Kaladp1222s0008, Kaladp1228s0009, Kaladp1241s0005,
Kaladp1262s0002, Kaladp1262s0006, Kaladp1262s0009, Kaladp1262s0011, Kaladp1295s0027, Kaladp1304s0011, Kaladp1314s0003, Kaladp1316s0001, Kaladp1319s0004, Kaladp1319s0005, Kaladp1319s0019, Kaladp1319s0022, Kaladp1324s0012, Kaladp1324s0037, Kaladp1324s0038
